Organism: Motiliproteus coralliicola. Proteins placed by automatic annotation (unreviewed entries).

Sub-pathway: cob(II)yrinate a,c-diamide from sirohydrochlorin (anaerobic route)
Step 6 of 10: cobalt-precorrin-5B (C(1))-methyltransferase (EC 2.1.1.195). Genes: cbiD (DV711_16465, A0A369W9C2)
  Co-precorrin-5B + S-adenosyl-L-methionine = Co-precorrin-6A + S-adenosyl-L-homocysteine [RHEA:26285]

Sub-pathway: adenosylcobalamin from cob(II)yrinate a,c-diamide
Step 2 of 7: corrinoid adenosyltransferase (EC 2.5.1.17). Genes: cobO (DV711_16455, A0A369WCA8)
  2 cob(II)yrinate a,c diamide + reduced [electron-transfer flavoprotein] + 2 ATP = 2 adenosylcob(III)yrinate a,c-diamide + 2 triphosphate + oxidized [electron-transfer flavoprotein] + 3 H(+) [RHEA:11528]
  2 cob(II)alamin + reduced [electron-transfer flavoprotein] + 2 ATP = 2 adenosylcob(III)alamin + 2 triphosphate + oxidized [electron-transfer flavoprotein] + 3 H(+) [RHEA:28671]
Step 2 of 7: corrinoid adenosyltransferase (EC 2.5.1.17). Genes: DV711_13580 (A0A369WGT0)
  2 cob(II)alamin + reduced [electron-transfer flavoprotein] + 2 ATP = 2 adenosylcob(III)alamin + 2 triphosphate + oxidized [electron-transfer flavoprotein] + 3 H(+) [RHEA:28671]
  2 cob(II)yrinate a,c diamide + reduced [electron-transfer flavoprotein] + 2 ATP = 2 adenosylcob(III)yrinate a,c-diamide + 2 triphosphate + oxidized [electron-transfer flavoprotein] + 3 H(+) [RHEA:11528]
Step 5 of 7: adenosylcobinamide-phosphate guanylyltransferase (EC 2.7.7.62); adenosylcobinamide kinase (EC 2.7.1.156). Genes: DV711_08650 (A0A369WPU9)
  adenosylcob(III)inamide phosphate + GTP + H(+) = adenosylcob(III)inamide-GDP + diphosphate [RHEA:22712]
  adenosylcob(III)inamide + ATP = adenosylcob(III)inamide phosphate + ADP + H(+) [RHEA:15769]
  adenosylcob(III)inamide + GTP = adenosylcob(III)inamide phosphate + GDP + H(+) [RHEA:15765]
Step 7 of 7: adenosylcobinamide-GDP ribazoletransferase (EC 2.7.8.26). Genes: cobS (DV711_08665, A0A369WQ00)
  alpha-ribazole 5'-phosphate + adenosylcob(III)inamide-GDP = adenosylcob(III)alamin 5'-phosphate + GMP + H(+) [RHEA:23560]
  alpha-ribazole + adenosylcob(III)inamide-GDP = adenosylcob(III)alamin + GMP + H(+) [RHEA:16049]

Sub-pathway: precorrin-2 from uroporphyrinogen III
Step 1 of 1: uroporphyrinogen-III C-methyltransferase (EC 2.1.1.107); precorrin-2 dehydrogenase (EC 1.3.1.76); sirohydrochlorin ferrochelatase (EC 4.99.1.4). Genes: cobA (DV711_11260, A0A369WFM1)
  uroporphyrinogen III + 2 S-adenosyl-L-methionine = precorrin-2 + 2 S-adenosyl-L-homocysteine + H(+) [RHEA:32459]
  precorrin-2 + NAD(+) = sirohydrochlorin + NADH + 2 H(+) [RHEA:15613]
  siroheme + 2 H(+) = sirohydrochlorin + Fe(2+) [RHEA:24360]

Not placed at a step:
Member: threonine-phosphate decarboxylase (EC 4.1.1.81). Genes: DV711_03960 (A0A369WRK2)
  O-phospho-L-threonine + H(+) = (R)-1-aminopropan-2-yl phosphate + CO2 [RHEA:11492]
Other members. Genes: cobK (DV711_16470, A0A369W8D4), cobI (DV711_16485, A0A369W8E0), cobJ (DV711_16495, A0A369W8N0), cbiE (DV711_16480, A0A369W956), cobM (DV711_16500, A0A369WAC9), DV711_16475 (A0A369WAR0), cobQ (DV711_10500, A0A369WMQ4), cobD (DV711_10495, A0A369WPV2)

Pathway: adenosylcobalamin biosynthesis (cofactor biosynthesis) in Motiliproteus coralliicola.
